# Vitamin digestion and absorption - Artibeus jamaicensis (Jamaican fruit-eating bat)
KEGG pathway ajm04977
Organism: Artibeus jamaicensis (Jamaican fruit-eating bat) (Eukaryotes > Animals > Mammals > Chiroptera)
Projected from a reference pathway through KEGG orthologs, so not all of it need apply to this organism.
Class: Organismal Systems > Digestive system

## Interactions and regulation (reference wiring, genes placed by orthology)
  CUBN binds AMN.
  Cyanocobalamin/Methylcobalamin/Cobamide coenzyme binds the complex of CBLIF + CUBN.
  CBLIF binds Cyanocobalamin/Methylcobalamin/Cobamide coenzyme.
  CBLIF dissociates from Cyanocobalamin/Methylcobalamin/Cobamide coenzyme.
  Cyanocobalamin/Methylcobalamin/Cobamide coenzyme binds MMACHC.
  TCN2 binds Cyanocobalamin/Methylcobalamin/Cobamide coenzyme.
  Retinol binds RBP2.

## Genes
  LRAT (119065916): phosphatidylcholine-retinol O-acyltransferase [K00678; EC 2.3.1.135]
  BTD (119048309): biotinidase [K01435; EC 3.5.1.12]
  ABCC1 (119037061): multidrug resistance-associated protein 1 isoform X1 [K05665; EC 7.6.2.3]
  ABCD4 (119036346): lysosomal cobalamin transporter ABCD4 isoform X2 [K05678; EC 7.6.2.8]
  APOA1 (119054831): apolipoprotein A-I [K08757]
  APOA4 (119054832): apolipoprotein A-IV [K08760]
  119040225: diacylglycerol O-acyltransferase 2-like protein 4 [K11156; EC 2.3.1.75, 2.3.1.76]
  SCARB1 (119060687): scavenger receptor class B member 1 isoform X1 [K13885]
  PNLIP (119040076): pancreatic triacylglycerol lipase [K14073; EC 3.1.1.3]
  SLC5A6 (119050432): sodium-dependent multivitamin transporter [K14386]
  APOB (119053953): apolipoprotein B [K14462]
  119044483: glutamate carboxypeptidase 2 isoform X1 [K14592; EC 3.4.17.21]
  SLC19A1 (119058743): reduced folate transporter isoform X1 [K14609]
  SLC19A3 (119044748): thiamine transporter 2 [K14610]
  SLC19A2 (119065412): thiamine transporter 1 [K14610]
  SLC23A1 (119050989): solute carrier family 23 member 1 isoform X1 [K14611]
  119064243: solute carrier family 23 member 1-like isoform X1 [K14611]
  SLC46A1 (119061992): LOW QUALITY PROTEIN: proton-coupled folate transporter [K14613]
  CBLIF (119043716): gastric intrinsic factor [K14615]
  CUBN (119061251): cubilin [K14616]
  LMBRD1 (119045148): LMBR1 domain-containing protein 1 [K14617]
  MMACHC (119052514): cyanocobalamin reductase (cyanide-eliminating) / alkylcobalamin dealkylase [K14618; EC 1.16.1.6, 2.5.1.151]
  TCN2 (119064911): transcobalamin-2 [K14619]
  SLC52A3 (119047703): solute carrier family 52, riboflavin transporter, member 3 [K14620]
  PLB1 (119050449): phospholipase B1, membrane-associated [K14621; EC 3.1.1.4, 3.1.1.5]
  RBP2 (119044766): retinol binding protein 2 [K14622]
  AMN (119037937): protein amnionless [K18259]
